One subsystem of EMBL GEMs Aquamicrobium defluvii W13Z1, a genome-scale metabolic model of Aquamicrobium defluvii W13Z1: 6 reactions and 8 genes.
The model file names no subsystems; reactions are grouped by the subsystem or pathway that their identifiers have in BiGG, VMH, KEGG or MetaCyc, so a group may be only a fragment of its pathway.

1. Isocitrate lyase, EC 4.1.3.1
   Isocitrate => Glyoxylate + Succinate  (cytosol)
   Genes: WP_035025303.1

2. Malate synthase, EC 2.3.3.9
   Acetyl-CoA + Glyoxylate + H2O => CoA + H+ + L-Malate  (cytosol)
   Genes: WP_035031007.1

3. Malic enzyme (NADP), EC 1.1.1.40
   L-Malate + NADP+ => CO2 + NADPH + Pyruvate  (cytosol)
   Genes: WP_035025332.1 or WP_035025885.1

4. Inorganic diphosphatase, EC 3.6.1.1
   H2O + Diphosphate => H+ + 2 Phosphate  (cytosol)
   Genes: WP_035026102.1 or WP_035027387.1 or WP_035028628.1

5. Inorganic triphosphatase, EC 3.6.1.25
   H2O + Inorganic triphosphate => H+ + Phosphate + Diphosphate  (cytosol)
   Genes: WP_035026102.1 or WP_035028628.1

6. Phosphoenolpyruvate carboxykinase, EC 4.1.1.49
   ATP + Oxaloacetate => ADP + CO2 + Phosphoenolpyruvate  (cytosol)
   Genes: WP_035027147.1

Genes: WP_035025303.1, WP_035031007.1, WP_035025332.1, WP_035025885.1, WP_035026102.1, WP_035027387.1, WP_035028628.1, WP_035027147.1

Subsystem: Anaplerotic Reactions